Pathway: Purine metabolism - Otariodibacter oris
KEGG pathway ooi00230
Organism: Otariodibacter oris (Prokaryotes > Bacteria > other Gammaproteobacteria > Otariodibacter)
Derived from the reference map by orthology, which does not show that the pathway is active here.
Class: Metabolism > Nucleotide metabolism

## De novo purine biosynthesis, PRPP + glutamine => IMP (module M00048, complete in this genome)
(1) 5-Phospho-alpha-D-ribose 1-diphosphate + L-Glutamine => 5-Phosphoribosylamine. 5-Phosphoribosylamine + Diphosphate + L-Glutamate <=> L-Glutamine + 5-Phospho-alpha-D-ribose 1-diphosphate + H2O (R01072, EC 2.4.2.14). Catalysed by amidophosphoribosyltransferase: A6A10_03550.
(2) 5-Phosphoribosylamine => 5'-Phosphoribosylglycinamide. ATP + 5-Phosphoribosylamine + Glycine <=> ADP + Orthophosphate + 5'-Phosphoribosylglycinamide (R04144, EC 6.3.4.13). Catalysed by phosphoribosylamine---glycine ligase: A6A10_06290.
(3) 5'-Phosphoribosylglycinamide => 5'-Phosphoribosyl-N-formylglycinamide. 10-Formyltetrahydrofolate + 5'-Phosphoribosylglycinamide <=> Tetrahydrofolate + 5'-Phosphoribosyl-N-formylglycinamide (R04325, EC 2.1.2.2). Catalysed by phosphoribosylglycinamide formyltransferase 1: A6A10_02485. Alternatively: Formate + ATP + 5'-Phosphoribosylglycinamide <=> ADP + Orthophosphate + 5'-Phosphoribosyl-N-formylglycinamide (R06974, EC 6.3.1.21). Catalysed by phosphoribosylglycinamide formyltransferase 2: A6A10_06070.
(4) 5'-Phosphoribosyl-N-formylglycinamide => 2-(Formamido)-N1-(5'-phosphoribosyl)acetamidine. ATP + 5'-Phosphoribosyl-N-formylglycinamide + L-Glutamine + H2O <=> ADP + Orthophosphate + 2-(Formamido)-N1-(5'-phosphoribosyl)acetamidine + L-Glutamate (R04463, EC 6.3.5.3). Catalysed by phosphoribosylformylglycinamidine synthase: A6A10_01270.
(5) 2-(Formamido)-N1-(5'-phosphoribosyl)acetamidine => Aminoimidazole ribotide. ATP + 2-(Formamido)-N1-(5'-phosphoribosyl)acetamidine <=> ADP + Orthophosphate + Aminoimidazole ribotide (R04208, EC 6.3.3.1). Catalysed by phosphoribosylformylglycinamidine cyclo-ligase: A6A10_02490.
(6) Aminoimidazole ribotide => 5-Carboxyamino-1-(5-phospho-D-ribosyl)imidazole. ATP + Aminoimidazole ribotide + HCO3- <=> ADP + Orthophosphate + 5-Carboxyamino-1-(5-phospho-D-ribosyl)imidazole (R07404, EC 6.3.4.18). Catalysed by 5-(carboxyamino)imidazole ribonucleotide synthase: A6A10_03745.
(7) 5-Carboxyamino-1-(5-phospho-D-ribosyl)imidazole <=> 1-(5-Phospho-D-ribosyl)-5-amino-4-imidazolecarboxylate (R07405, EC 5.4.99.18). Catalysed by 5-(carboxyamino)imidazole ribonucleotide mutase: A6A10_03750.
(8) 1-(5-Phospho-D-ribosyl)-5-amino-4-imidazolecarboxylate <=> 1-(5'-Phosphoribosyl)-5-amino-4-(N-succinocarboxamide)-imidazole. ATP + 1-(5-Phospho-D-ribosyl)-5-amino-4-imidazolecarboxylate + L-Aspartate <=> ADP + Orthophosphate + 1-(5'-Phosphoribosyl)-5-amino-4-(N-succinocarboxamide)-imidazole (R04591, EC 6.3.2.6). Catalysed by phosphoribosylaminoimidazole-succinocarboxamide synthase: A6A10_08555.
(9) 1-(5'-Phosphoribosyl)-5-amino-4-(N-succinocarboxamide)-imidazole <=> 1-(5'-Phosphoribosyl)-5-amino-4-imidazolecarboxamide. 1-(5'-Phosphoribosyl)-5-amino-4-(N-succinocarboxamide)-imidazole <=> Fumarate + 1-(5'-Phosphoribosyl)-5-amino-4-imidazolecarboxamide (R04559, EC 4.3.2.2). Catalysed by adenylosuccinate lyase: A6A10_05465.
(10) 1-(5'-Phosphoribosyl)-5-amino-4-imidazolecarboxamide => 1-(5'-Phosphoribosyl)-5-formamido-4-imidazolecarboxamide. 10-Formyltetrahydrofolate + 1-(5'-Phosphoribosyl)-5-amino-4-imidazolecarboxamide <=> Tetrahydrofolate + 1-(5'-Phosphoribosyl)-5-formamido-4-imidazolecarboxamide (R04560, EC 2.1.2.3). Catalysed by phosphoribosylaminoimidazolecarboxamide formyltransferase / IMP cyclohydrolase: A6A10_06580.
(11) 1-(5'-Phosphoribosyl)-5-formamido-4-imidazolecarboxamide <=> IMP. IMP + H2O <=> 1-(5'-Phosphoribosyl)-5-formamido-4-imidazolecarboxamide (R01127, EC 3.5.4.10). Catalysed by phosphoribosylaminoimidazolecarboxamide formyltransferase / IMP cyclohydrolase: A6A10_06580.

## Guanine ribonucleotide biosynthesis, IMP => GDP,GTP (module M00050, complete in this genome)
(1) IMP => Xanthosine 5'-phosphate. IMP + NAD+ + H2O <=> Xanthosine 5'-phosphate + NADH + H+ (R01130, EC 1.1.1.205). Catalysed by IMP dehydrogenase: A6A10_05325.
(2) Xanthosine 5'-phosphate => GMP. ATP + Xanthosine 5'-phosphate + Ammonia <=> AMP + Diphosphate + GMP (R01230, EC 6.3.5.2). Catalysed by GMP synthase (glutamine-hydrolysing): A6A10_05345. Alternatively: ATP + Xanthosine 5'-phosphate + L-Glutamine + H2O <=> AMP + Diphosphate + GMP + L-Glutamate (R01231, EC 6.3.5.2). Catalysed by GMP synthase (glutamine-hydrolysing): A6A10_05345.
(3) GMP <=> GDP. ATP + GMP <=> ADP + GDP (R00332, EC 2.7.4.8). Catalysed by guanylate kinase: A6A10_02105.
(4) GDP <=> GTP. ATP + GDP <=> ADP + GTP (R00330, EC 2.7.4.6). Catalysed by nucleoside-diphosphate kinase: A6A10_07315.

## Adenine ribonucleotide biosynthesis, IMP => ADP,ATP (module M00049, complete in this genome)
(1) IMP => N6-(1,2-Dicarboxyethyl)-AMP. GTP + IMP + L-Aspartate <=> GDP + Orthophosphate + N6-(1,2-Dicarboxyethyl)-AMP (R01135, EC 6.3.4.4). Catalysed by adenylosuccinate synthase: A6A10_02365.
(2) N6-(1,2-Dicarboxyethyl)-AMP => AMP. N6-(1,2-Dicarboxyethyl)-AMP <=> Fumarate + AMP (R01083, EC 4.3.2.2). Catalysed by adenylosuccinate lyase: A6A10_05465.
(3) AMP <=> ADP. ATP + AMP <=> 2 ADP (R00127, EC 2.7.4.3). Catalysed by adenylate kinase: A6A10_06790.
(4) ADP <=> ATP. ATP + NDP <=> ADP + Nucleoside triphosphate (R00331, EC 2.7.4.6). Catalysed by nucleoside-diphosphate kinase: A6A10_07315.

## Deoxyribonucleotide biosynthesis, ADP/GDP/CDP/UDP => dATP/dGTP/dCTP/dUTP (module M00053, complete in this genome)
(1) ADP => dADP. dADP + Thioredoxin disulfide + H2O <=> Thioredoxin + ADP (R02017, EC 1.17.4.1). Catalysed by ribonucleoside-diphosphate reductase alpha chain: A6A10_07945, A6A10_08920; ribonucleoside-diphosphate reductase beta chain: A6A10_07950, A6A10_08925.
(2) dADP <=> dATP. ATP + dADP <=> ADP + dATP (R01137, EC 2.7.4.6). Catalysed by nucleoside-diphosphate kinase: A6A10_07315.
(3) New starting compound: GDP => dGDP. dGDP + Thioredoxin disulfide + H2O <=> GDP + Thioredoxin (R02019, EC 1.17.4.1). Catalysed by ribonucleoside-diphosphate reductase alpha chain: A6A10_07945, A6A10_08920; ribonucleoside-diphosphate reductase beta chain: A6A10_07950, A6A10_08925.
(4) dGDP <=> dGTP. ATP + dGDP <=> ADP + dGTP (R01857, EC 2.7.4.6). Catalysed by nucleoside-diphosphate kinase: A6A10_07315.
(5) New starting compound: CDP => dCDP. dCDP + Thioredoxin disulfide + H2O <=> Thioredoxin + CDP (R02024, EC 1.17.4.1). Catalysed by ribonucleoside-diphosphate reductase alpha chain: A6A10_07945, A6A10_08920; ribonucleoside-diphosphate reductase beta chain: A6A10_07950, A6A10_08925.
(6) dCDP => dCTP. ATP + dCDP <=> ADP + dCTP (R02326, EC 2.7.4.6). Catalysed by nucleoside-diphosphate kinase: A6A10_07315.
(7) New starting compound: UDP => dUDP. dUDP + Thioredoxin disulfide + H2O <=> Thioredoxin + UDP (R02018, EC 1.17.4.1). Catalysed by ribonucleoside-diphosphate reductase alpha chain: A6A10_07945, A6A10_08920; ribonucleoside-diphosphate reductase beta chain: A6A10_07950, A6A10_08925.
(8) dUDP => dUTP. ATP + dUDP <=> ADP + dUTP (R02331, EC 2.7.4.6). Catalysed by nucleoside-diphosphate kinase: A6A10_07315.

## Adenine ribonucleotide degradation, AMP => Urate (module M00958, partly present)
(1) AMP => IMP. Reaction R00181. No gene is listed for this step.
(2) IMP => Inosine. IMP + H2O <=> Inosine + Orthophosphate (R01126, EC 3.1.3.5). Catalysed by 5'/3'-nucleotidase: A6A10_09455; 5'-nucleotidase / UDP-sugar diphosphatase: A6A10_00270.
(3) From the substrate of step 1: AMP => Adenosine. AMP + H2O <=> Adenosine + Orthophosphate (R00183, EC 3.1.3.5). Catalysed by 5'/3'-nucleotidase: A6A10_09455; 5'-nucleotidase / UDP-sugar diphosphatase: A6A10_00270.
(4) Adenosine => Inosine. Adenosine + H2O <=> Inosine + Ammonia (R01560, EC 3.5.4.4). Catalysed by purine-nucleoside/S-methyl-5'-thioadenosine phosphorylase / adenosine deaminase: A6A10_01955.
(5) Inosine <=> Hypoxanthine. Inosine + Orthophosphate <=> Hypoxanthine + alpha-D-Ribose 1-phosphate (R01863, EC 2.4.2.1). Catalysed by purine-nucleoside phosphorylase: A6A10_02795; purine-nucleoside/S-methyl-5'-thioadenosine phosphorylase / adenosine deaminase: A6A10_01955.
(6) Hypoxanthine => Xanthine. Reaction R01768 or R01769. No gene is listed for this step.
(7) Xanthine => Urate. Reaction R02103 or R02107. No gene is listed for this step.

## Guanine ribonucleotide degradation, GMP => Urate (module M00959, partly present)
(1) GMP => Guanosine. GMP + H2O <=> Guanosine + Orthophosphate (R01227, EC 3.1.3.5). Catalysed by 5'/3'-nucleotidase: A6A10_09455; 5'-nucleotidase / UDP-sugar diphosphatase: A6A10_00270.
(2) Guanosine <=> Guanine. Guanosine + Orthophosphate <=> Guanine + alpha-D-Ribose 1-phosphate (R02147, EC 2.4.2.1). Catalysed by purine-nucleoside phosphorylase: A6A10_02795; purine-nucleoside/S-methyl-5'-thioadenosine phosphorylase / adenosine deaminase: A6A10_01955.
(3) Guanine => Xanthine. Reaction R01676. No gene is listed for this step.
(4) Xanthine => Urate. Reaction R02103 or R02107. No gene is listed for this step.

## Further reactions
* D-Ribose 5-phosphate => 5-Phospho-alpha-D-ribose 1-diphosphate. ATP + D-Ribose 5-phosphate <=> AMP + 5-Phospho-alpha-D-ribose 1-diphosphate (R01049, EC 2.7.6.1). Catalysed by ribose-phosphate pyrophosphokinase: A6A10_04615.
* 1-(5'-Phosphoribosyl)-5-amino-4-imidazolecarboxamide <=> 5-Amino-4-imidazolecarboxyamide. 1-(5'-Phosphoribosyl)-5-amino-4-imidazolecarboxamide + Diphosphate <=> 5-Amino-4-imidazolecarboxyamide + 5-Phospho-alpha-D-ribose 1-diphosphate (R04378, EC 2.4.2.7). Catalysed by adenine phosphoribosyltransferase: A6A10_03455.
* Hypoxanthine => IMP. IMP + Diphosphate <=> Hypoxanthine + 5-Phospho-alpha-D-ribose 1-diphosphate (R01132, EC 2.4.2.8). Catalysed by hypoxanthine phosphoribosyltransferase: A6A10_03490.
* Adenine <=> Deoxyadenosine. Deoxyadenosine + Orthophosphate <=> Adenine + 2-Deoxy-D-ribose 1-phosphate (R02557, EC 2.4.2.1). Catalysed by purine-nucleoside phosphorylase: A6A10_02795.
* dAMP <=> dADP. ATP + dAMP <=> ADP + dADP (R01547, EC 2.7.4.3). Catalysed by adenylate kinase: A6A10_06790.
* dAMP <=> Deoxyadenosine. dAMP + H2O <=> Deoxyadenosine + Orthophosphate (R02088, EC 3.1.3.5). Catalysed by 5'/3'-nucleotidase: A6A10_09455; 5'-nucleotidase / UDP-sugar diphosphatase: A6A10_00270.
* Deoxyinosine <=> Hypoxanthine. Deoxyinosine + Orthophosphate <=> Hypoxanthine + 2-Deoxy-D-ribose 1-phosphate (R02748, EC 2.4.2.1). Catalysed by purine-nucleoside phosphorylase: A6A10_02795.
* AMP <=> Adenine. AMP + Diphosphate <=> Adenine + 5-Phospho-alpha-D-ribose 1-diphosphate (R00190, EC 2.4.2.7). Catalysed by adenine phosphoribosyltransferase: A6A10_03455.
* Adenosine <=> Adenine. Adenosine + Orthophosphate <=> Adenine + alpha-D-Ribose 1-phosphate (R01561, EC 2.4.2.1). Catalysed by purine-nucleoside phosphorylase: A6A10_02795; purine-nucleoside/S-methyl-5'-thioadenosine phosphorylase / adenosine deaminase: A6A10_01955.
* Xanthine => Xanthosine 5'-phosphate. Xanthosine 5'-phosphate + Diphosphate <=> Xanthine + 5-Phospho-alpha-D-ribose 1-diphosphate (R02142, EC 2.4.2.22, 2.4.2.8). Catalysed by hypoxanthine phosphoribosyltransferase: A6A10_03490; xanthine phosphoribosyltransferase: A6A10_02100.
* Xanthosine 5'-phosphate => Xanthosine. Xanthosine 5'-phosphate + H2O <=> Xanthosine + Orthophosphate (R02719, EC 3.1.3.5). Catalysed by 5'/3'-nucleotidase: A6A10_09455; 5'-nucleotidase / UDP-sugar diphosphatase: A6A10_00270.
* Xanthosine <=> Xanthine. Xanthosine + Orthophosphate <=> Xanthine + alpha-D-Ribose 1-phosphate (R02297, EC 2.4.2.1). Catalysed by purine-nucleoside phosphorylase: A6A10_02795.
* P1,P4-Bis(5'-adenosyl)tetraphosphate => ADP. P1,P4-Bis(5'-adenosyl)tetraphosphate + H2O <=> 2 ADP (R00125, EC 3.6.1.41). Catalysed by bis(5'-nucleosyl)-tetraphosphatase (symmetrical): A6A10_03795.
* ATP => AMP. ATP + H2O <=> AMP + Diphosphate (R00087, EC 3.6.1.9). Catalysed by nucleoside triphosphate diphosphatase: A6A10_05070.
* ATP => 3',5'-Cyclic AMP. ATP <=> 3',5'-Cyclic AMP + Diphosphate (R00089, EC 4.6.1.1). Catalysed by adenylate cyclase, class 1: A6A10_08240.
* 3',5'-Cyclic AMP => AMP. 3',5'-Cyclic AMP + H2O <=> AMP (R00191, EC 3.1.4.53). Catalysed by 3',5'-cyclic-AMP phosphodiesterase: A6A10_08910.
* ATP => dATP. ATP + Formate <=> dATP + CO2 + H2O (R11634, EC 1.1.98.6). Catalysed by ribonucleoside-triphosphate reductase (formate): A6A10_00265.
* Guanine => GMP. GMP + Diphosphate <=> Guanine + 5-Phospho-alpha-D-ribose 1-diphosphate (R01229, EC 2.4.2.22, 2.4.2.8). Catalysed by hypoxanthine phosphoribosyltransferase: A6A10_03490; xanthine phosphoribosyltransferase: A6A10_02100.
* dGTP => dGMP. dGTP + H2O <=> dGMP + Diphosphate (R01855, EC 3.6.1.-). Catalysed by XTP/dITP diphosphohydrolase: A6A10_03315.
* dGMP <=> Deoxyguanosine. dGMP + H2O <=> Deoxyguanosine + Orthophosphate (R01968, EC 3.1.3.5). Catalysed by 5'/3'-nucleotidase: A6A10_09455; 5'-nucleotidase / UDP-sugar diphosphatase: A6A10_00270.
* dGMP <=> dGDP. ATP + dGMP <=> ADP + dGDP (R02090, EC 2.7.4.8). Catalysed by guanylate kinase: A6A10_02105.
* N6-Succino-2-amino-2'-deoxyadenylate => dZMP. N6-Succino-2-amino-2'-deoxyadenylate <=> dZMP + Fumarate (R12851, EC 4.3.2.2). Catalysed by adenylosuccinate lyase: A6A10_05465.
* dZMP => dZDP. dZMP + ATP <=> dZDP + ADP (R12852, EC 2.7.4.8). Catalysed by guanylate kinase: A6A10_02105.
* dZDP => dZTP. dZDP + ATP <=> dZTP + ADP (R12853, EC 2.7.4.6). Catalysed by nucleoside-diphosphate kinase: A6A10_07315.
* Deoxyguanosine <=> Guanine. Deoxyguanosine + Orthophosphate <=> Guanine + 2-Deoxy-D-ribose 1-phosphate (R01969, EC 2.4.2.1). Catalysed by purine-nucleoside phosphorylase: A6A10_02795.
* dGTP => Deoxyguanosine. dGTP + H2O <=> Deoxyguanosine + Triphosphate (R01856, EC 3.1.5.1). Catalysed by dGTPase: A6A10_02670.
* GTP => GMP. GTP + H2O <=> GMP + Diphosphate (R00426, EC 3.6.1.9). Catalysed by nucleoside triphosphate diphosphatase: A6A10_05070.
* GTP => Guanosine 3'-diphosphate 5'-triphosphate. ATP + GTP <=> AMP + Guanosine 3'-diphosphate 5'-triphosphate (R00429, EC 2.7.6.5). Catalysed by GTP pyrophosphokinase: relA (A6A10_07490); GTP diphosphokinase / guanosine-3',5'-bis(diphosphate) 3'-diphosphatase: A6A10_09120.
* Guanosine 3'-diphosphate 5'-triphosphate <=> Guanosine 3',5'-bis(diphosphate). Guanosine 3'-diphosphate 5'-triphosphate + H2O <=> Guanosine 3',5'-bis(diphosphate) + Orthophosphate (R03409, EC 3.6.1.11, 3.6.1.40). Catalysed by exopolyphosphatase / guanosine-5'-triphosphate,3'-diphosphate pyrophosphatase: A6A10_05840.
* Guanosine 3',5'-bis(diphosphate) <=> GDP. Guanosine 3',5'-bis(diphosphate) + H2O <=> GDP + Diphosphate (R00336, EC 3.1.7.2). Catalysed by GTP diphosphokinase / guanosine-3',5'-bis(diphosphate) 3'-diphosphatase: A6A10_09120.
* GTP => 3',5'-Cyclic GMP. GTP <=> 3',5'-Cyclic GMP + Diphosphate (R00434, EC 4.6.1.1). Catalysed by adenylate cyclase, class 1: A6A10_08240.
* GTP => dGTP. GTP + Formate <=> dGTP + CO2 + H2O (R11633, EC 1.1.98.6). Catalysed by ribonucleoside-triphosphate reductase (formate): A6A10_00265.
* IDP <=> ITP. ATP + IDP <=> ADP + ITP (R00722, EC 2.7.4.6). Catalysed by nucleoside-diphosphate kinase: A6A10_07315.
* ITP => IMP. ITP + H2O <=> IMP + Diphosphate (R00720, EC 3.6.1.66). Catalysed by XTP/dITP diphosphohydrolase: A6A10_03315; nucleoside triphosphate diphosphatase: A6A10_05070.
* ADP-ribose => D-Ribose 5-phosphate. ADP-ribose + H2O <=> AMP + D-Ribose 5-phosphate (R01054, EC 3.6.1.13, 3.6.1.-). Catalysed by ADP-ribose diphosphatase: nudF (A6A10_09495); ADP compounds hydrolase: A6A10_02280.
* XTP => Xanthosine 5'-phosphate. XTP + H2O <=> Xanthosine 5'-phosphate + Diphosphate (R02720, EC 3.6.1.66). Catalysed by XTP/dITP diphosphohydrolase: A6A10_03315.
* dIDP <=> dITP. ATP + dIDP <=> ADP + dITP (R03530, EC 2.7.4.6). Catalysed by nucleoside-diphosphate kinase: A6A10_07315.
* dITP => 2'-Deoxyinosine 5'-phosphate. dITP + H2O <=> 2'-Deoxyinosine 5'-phosphate + Diphosphate (R03531, EC 3.6.1.66). Catalysed by XTP/dITP diphosphohydrolase: A6A10_03315.
* 2',3'-Cyclic AMP => 3'-AMP. 2',3'-Cyclic AMP + H2O <=> 3'-AMP (R03537, EC 3.1.4.16). Catalysed by 2',3'-cyclic-nucleotide 2'-phosphodiesterase / 3'-nucleotidase: A6A10_03140.
* 3'-AMP => Adenosine. 3'-AMP + H2O <=> Adenosine + Orthophosphate (R01562, EC 3.1.3.6). Catalysed by 2',3'-cyclic-nucleotide 2'-phosphodiesterase / 3'-nucleotidase: A6A10_03140; 5'/3'-nucleotidase: A6A10_09455.
* 2',3'-Cyclic GMP => Guanosine 3'-phosphate. 2',3'-Cyclic GMP + H2O <=> Guanosine 3'-phosphate (R05135, EC 3.1.4.16). Catalysed by 2',3'-cyclic-nucleotide 2'-phosphodiesterase / 3'-nucleotidase: A6A10_03140.
* Guanosine 3'-phosphate => Guanosine. Guanosine 3'-phosphate + H2O <=> Guanosine + Orthophosphate (R02148, EC 3.1.3.6). Catalysed by 2',3'-cyclic-nucleotide 2'-phosphodiesterase / 3'-nucleotidase: A6A10_03140; 5'/3'-nucleotidase: A6A10_09455.

## Modules complete in this genome
* De novo purine biosynthesis, PRPP + glutamine => IMP (M00048)
* Adenine ribonucleotide biosynthesis, IMP => ADP,ATP (M00049)
* Guanine ribonucleotide biosynthesis, IMP => GDP,GTP (M00050)
* Deoxyribonucleotide biosynthesis, ADP/GDP/CDP/UDP => dATP/dGTP/dCTP/dUTP (M00053)
* PRPP biosynthesis, ribose-5P => PRPP (M00005)
